Pathway: Biosynthesis of various other secondary metabolites - Stigmatella aurantiaca
KEGG pathway sur00997
Organism: Stigmatella aurantiaca (Prokaryotes > Bacteria > Myxococcota > Stigmatella)
Derived from the reference map by orthology, which does not show that the pathway is active here.
Class: Metabolism > Biosynthesis of other secondary metabolites

[Reactions]
* Dimethylallyl diphosphate + Isopentenyl diphosphate <=> Diphosphate + Geranyl diphosphate (R01658, EC 2.5.1.1). Catalysed by geranylgeranyl diphosphate synthase, type I: STAUR_7081.
* Geranyl diphosphate + Isopentenyl diphosphate <=> Diphosphate + trans,trans-Farnesyl diphosphate (R02003, EC 2.5.1.10). Catalysed by geranylgeranyl diphosphate synthase, type I: STAUR_7081.
* trans,trans-Farnesyl diphosphate + Isopentenyl diphosphate <=> Diphosphate + Geranylgeranyl diphosphate (R02061, EC 2.5.1.29). Catalysed by geranylgeranyl diphosphate synthase, type I: STAUR_7081.
* 2-Amino-4,5-dihydroxy-6-oxo-7-(phosphooxy)heptanoate => 3-Amino-4-hydroxybenzoate. 2-Amino-4,5-dihydroxy-6-oxo-7-(phosphooxy)heptanoate <=> 3-Amino-4-hydroxybenzoate + Orthophosphate + 2 H2O (R10469, EC 4.1.99.20). Catalysed by 3-amino-4-hydroxybenzoic acid synthase: STAUR_3233, STAUR_6099.
* L-Tyrosine => (2S)-3-(4-Hydroxyphenyl)-2-isocyanopropanoate. L-Tyrosine + D-Ribulose 5-phosphate <=> (2S)-3-(4-Hydroxyphenyl)-2-isocyanopropanoate + Hydroxyacetone + Formaldehyde + Orthophosphate + H2O (R12150, EC 4.1.99.24). Catalysed by L-tyrosine isonitrile synthase: pvcA (STAUR_0256).
